A KEGG organism pathway
Organism: Lagenorhynchus albirostris (white-beaked dolphin) (Eukaryotes > Animals > Mammals > Artiodactyla)
Projected from a reference pathway through KEGG orthologs, so not all of it need apply to this organism.

Interactions and regulation (reference wiring, genes placed by orthology)
CGA/LHB activates LHCGR.
LHCGR activates GNAS/132505630 [GNAS].
GNAS/132505630 [GNAS] activates ADCY1 group (ADCY1, ADCY2, ADCY3, ADCY4, ADCY5, ADCY6, ADCY7, ADCY8, ADCY9) and PLA2G4A group (PLA2G4A, PLA2G4E, PLA2G4F, PLA2G4D, 132519755 [PLA2G4]).
ADCY1 group activates 3',5'-Cyclic AMP.
3',5'-Cyclic AMP activates PRKACB/PRKACA, PLA2G4A group and ACOT4/132514675 [ACOT1_2_4].
PRKACB/PRKACA indirectly induces expression of STAR, 132507156 [CYP17A] and 132515997 [HSD3B].
INS activates INSR.
IGF1 activates IGF1R.
CGA/FSHB/132525893 [FSHB] activates FSHR.
FSHR activates GNAS/132505630 [GNAS].
PRKACB/PRKACA indirectly induces expression of HSD17B2 and HSD17B1/HSD17B7.

Genes
HSD17B1 (132511215): 17beta-estradiol 17-dehydrogenase [K00044; EC 1.1.1.62]
132515997: 3beta-hydroxy-Delta5-steroid dehydrogenase / steroid Delta-isomerase [K00070; EC 1.1.1.145, 5.3.3.1]
ALOX5 (132506984): arachidonate 5-lipoxygenase [K00461; EC 1.13.11.34]
132531941: cholesterol monooxygenase (side-chain-cleaving) [K00498; EC 1.14.15.6]
132507156: steroid 17alpha-monooxygenase / 17alpha-hydroxyprogesterone deacetylase [K00512; EC 1.14.14.19, 1.14.14.32]
132514675: acyl-coenzyme A thioesterase 1/2/4 [K01068; EC 3.1.2.2]
ACOT4 (132514698): acyl-coenzyme A thioesterase 1/2/4 [K01068; EC 3.1.2.2]
FSHR (132531100): follicle stimulating hormone receptor [K04247]
LHCGR (132531334): lutropin-choriogonadotropic hormone receptor [K04248]
PRKACB (132514668): protein kinase A [K04345; EC 2.7.11.11]
PRKACA (132517583): protein kinase A [K04345; EC 2.7.11.11]
INS (132526579): insulin [K04526]
INSR (132517699): insulin receptor [K04527; EC 2.7.10.1]
132505630: guanine nucleotide-binding protein G(s) subunit alpha [K04632]
GNAS (132506025): guanine nucleotide-binding protein G(s) subunit alpha [K04632]
IGF1R (132523918): insulin-like growth factor 1 receptor [K05087; EC 2.7.10.1]
FSHB (132525199): follitropin subunit beta [K05250]
132525893: follitropin subunit beta [K05250]
IGF1 (132528728): insulin-like growth factor 1 [K05459]
BMP15 (132513608): bone morphogenetic protein 15 [K05498]
132523245: cytochrome P450 family 1 subfamily A1 [K07408; EC 1.14.14.1]
132531397: cytochrome P450 family 1 subfamily B1 [K07410; EC 1.14.14.1]
132516158: cytochrome P450 family 2 subfamily J [K07418; EC 1.14.14.1, 1.14.14.73, 1.14.14.74, 1.14.14.75]
ADCY1 (132524394): adenylate cyclase 1 [K08041; EC 4.6.1.1]
ADCY2 (132518802): adenylate cyclase 2 [K08042; EC 4.6.1.1]
ADCY3 (132531722): adenylate cyclase 3 [K08043; EC 4.6.1.1]
ADCY4 (132517370): adenylate cyclase 4 [K08044; EC 4.6.1.1]
ADCY5 (132521144): adenylate cyclase 5 [K08045; EC 4.6.1.1]
ADCY6 (132529628): adenylate cyclase 6 [K08046; EC 4.6.1.1]
ADCY7 (132509861): adenylate cyclase 7 [K08047; EC 4.6.1.1]
ADCY8 (132507816): adenylate cyclase 8 [K08048; EC 4.6.1.1]
ADCY9 (132504928): adenylate cyclase 9 [K08049; EC 4.6.1.1]
LHB (132509137): lutropin subunit beta [K08521]
CGA (132530630): glycoprotein hormones alpha chain [K08522]
PTGS2 (132509866): prostaglandin-endoperoxide synthase 2 [K11987; EC 1.14.99.1]
LDLR (132517614): low-density lipoprotein receptor [K12473]
HSD17B2 (132509182): 17beta-estradiol 17-dehydrogenase / 3alpha(17beta)-hydroxysteroid dehydrogenase (NAD+) [K13368; EC 1.1.1.62, 1.1.1.239]
HSD17B7 (132515874): 17beta-estradiol 17-dehydrogenase / 3beta-hydroxysteroid 3-dehydrogenase [K13373; EC 1.1.1.62, 1.1.1.270]
SCARB1 (132532082): scavenger receptor class B, member 1 [K13885]
PLA2G4A (132515781): cytosolic phospholipase A2 [K16342; EC 3.1.1.4]
132519755: cytosolic phospholipase A2 [K16342; EC 3.1.1.4]
PLA2G4E (132519779): cytosolic phospholipase A2 [K16342; EC 3.1.1.4]
PLA2G4F (132519786): cytosolic phospholipase A2 [K16342; EC 3.1.1.4]
PLA2G4D (132519800): cytosolic phospholipase A2 [K16342; EC 3.1.1.4]
BMP6 (132527729): bone morphogenetic protein 6 [K16620]
STAR (132512707): steroidogenic acute regulatory protein, mitochondrial [K16931]

Name of this pathway: Ovarian steroidogenesis - Lagenorhynchus albirostris (white-beaked dolphin)
KEGG pathway lalb04913
Class: Organismal Systems > Endocrine system

The ovarian steroids, 17-beta estradiol (E2) and progesterone (P4), are critical for normal uterine function, establishment and maintenance of pregnancy, and mammary gland development. Furthermore, the local effects that are essential for normal ovarian physiology are dependent on the endocrine, paracrine, and autocrine actions of E2, P4, and androgens. In most mammals (including humans and mice), ovarian steroidogenesis occurs according to the two-cell/two-gonadotropin theory. This theory describes how granulosa and theca cells work together to make the ovarian steroids. Theca cells respond to LH signaling by increasing the expression of enzymes necessary for the conversion of cholesterol to androgens, such as androstenedione (A) and testosterone (T). Granulosa cells respond to FSH signaling by increasing the expression of enzymes necessary for the conversion of theca-derived androgens into estrogens (E2 and estrone).
